Aminoacyl-tRNA synthetases in Blastococcus saxobsidens DD2

Genome GCF_000284015.1 (Actinomycetota); 21 of 26 orthologous groups present.

- AlaS, Alanyl-tRNA synthetase (COG0013; EC 6.1.1.7): BLASA_RS10605 (WP_014376129.1, 900 aa)
- ArgS, Arginyl-tRNA synthetase (COG0018; EC 6.1.1.19): BLASA_RS17990 (WP_014377643.1, 553 aa)
- AspS, Aspartyl-tRNA synthetase (COG0173; EC 6.1.1.12): BLASA_RS10570 (WP_014376122.1, 591 aa)
- CysS, Cysteinyl-tRNA synthetase (COG0215; EC 6.1.1.16): BLASA_RS02740 (WP_014374476.1, 467 aa), BLASA_RS12175 (WP_014376449.1, 416 aa)
- GatA, Asp-tRNAAsn/Glu-tRNAGln amidotransferase A subunit or related amidase (COG0154; EC 6.3.5.7): BLASA_RS06080 (WP_014375167.1, 480 aa), BLASA_RS06915 (WP_014375352.1, 483 aa), BLASA_RS11390 (WP_014376287.1, 468 aa), BLASA_RS14790 (WP_083878020.1, 482 aa), BLASA_RS17600 (WP_014377566.1, 507 aa), BLASA_RS20785 (WP_041775883.1, 479 aa), BLASA_RS22500 (WP_014378586.1, 472 aa)
- GatB, Asp-tRNAAsn/Glu-tRNAGln amidotransferase B subunit (COG0064): BLASA_RS17590 (WP_014377564.1, 498 aa)
- GatC, Asp-tRNAAsn/Glu-tRNAGln amidotransferase C subunit (COG0721): BLASA_RS17605 (WP_041776676.1, 105 aa)
- GRS1, Glycyl-tRNA synthetase (COG0423; EC 6.1.1.14): BLASA_RS07330 (WP_014375438.1, 467 aa)
- HisS, Histidyl-tRNA synthetase (COG0124; EC 6.1.1.21): BLASA_RS10560 (WP_014376120.1, 421 aa)
- IleS, Isoleucyl-tRNA synthetase (COG0060; EC 6.1.1.5): BLASA_RS10065 (WP_014376024.1, 1063 aa)
- LeuS, Leucyl-tRNA synthetase (COG0495; EC 6.1.1.4): BLASA_RS09355 (WP_014375877.1, 968 aa)
- LysU, Lysyl-tRNA synthetase (class II) (COG1190; EC 6.1.1.6): BLASA_RS02675 (WP_014374465.1, 507 aa)
- MetG, Methionyl-tRNA synthetase (COG0143; EC 6.1.1.10): BLASA_RS03415 (WP_014374614.1, 599 aa)
- PheS, Phenylalanyl-tRNA synthetase alpha subunit (COG0016; EC 6.1.1.20): BLASA_RS11065 (WP_014376223.1, 360 aa)
- PheT, Phenylalanyl-tRNA synthetase beta subunit (COG0072; EC 6.1.1.20): BLASA_RS11070 (WP_014376224.1, 831 aa)
- ProS, Prolyl-tRNA synthetase (COG0442; EC 6.1.1.15): BLASA_RS17250 (WP_014377498.1, 582 aa)
- SerS, Seryl-tRNA synthetase (COG0172; EC 6.1.1.11): BLASA_RS01145 (WP_014374153.1, 433 aa)
- TrpS, Tryptophanyl-tRNA synthetase (COG0180; EC 6.1.1.2): BLASA_RS19215 (WP_197536239.1, 337 aa)
- TyrS, Tyrosyl-tRNA synthetase (COG0162; EC 6.1.1.1): BLASA_RS11120 (WP_014376234.1, 425 aa)
- ThrS, Threonyl-tRNA synthetase (COG0441; EC 6.1.1.3): BLASA_RS10465 (WP_041775716.1, 675 aa)
- ValS, Valyl-tRNA synthetase (COG0525; EC 6.1.1.9): BLASA_RS06955 (WP_014375360.1, 869 aa)
Not found in this genome: AsnS (COG0017), GlyS (COG0751), GlyQ (COG0752), LysS (COG1384), SepRS (COG2024)
